Organism: Digitaria exilis
Source: MapMan bin assignment (PLAZA 5.0)

Pantothenate (7):
Dexi5B01G0001160, Dexi9A01G0000880, DexiUA01G0024010, Dexi9B01G0000800, Dexi5A01G0001290, Dexi5B01G0001150, Dexi5A01G0001300

Pantothenate kinase (4):
Dexi2A01G0024180, Dexi2B01G0022870, Dexi4A01G0007470, Dexi4B01G0007790

Phosphopantothenoylcysteine synthetase (4):
Dexi1A01G0018080 Dexi1B01G0017000 Dexi6A01G0005690 Dexi6B01G0005310

Phosphopantothenoylcysteine decarboxylase (2):
Dexi5A01G0003040, Dexi5B01G0003070

Phosphopantetheine adenylyl transferase (4):
Dexi1A01G0003130, Dexi1B01G0003240, Dexi2A01G0004880, Dexi2B01G0004360

Kinase (2):
Dexi5B01G0015780, Dexi5A01G0015580

MapMan bin: Coenzyme metabolism > coenzyme A biosynthesis
Identifier: 7.4
Parent bin: Coenzyme metabolism
Child terms with annotated genes: Coenzyme metabolism > coenzyme A biosynthesis > pantothenate biosynthesis (7); Coenzyme metabolism > coenzyme A biosynthesis > pantothenate kinase (4); Coenzyme metabolism > coenzyme A biosynthesis > phosphopantothenoylcysteine synthetase (4); Coenzyme metabolism > coenzyme A biosynthesis > phosphopantothenoylcysteine decarboxylase (2); Coenzyme metabolism > coenzyme A biosynthesis > phosphopantetheine adenylyl transferase (4); Coenzyme metabolism > coenzyme A biosynthesis > dephospho-coenzyme A kinase (2)
